Organism: Borrelia crocidurae DOU. Proteins placed by automatic annotation (unreviewed entries).

Member: glucose-6-phosphate isomerase (EC 5.3.1.9). Genes: pgi (BCD_0727, W5SJH7)
  alpha-D-glucose 6-phosphate = beta-D-fructose 6-phosphate [RHEA:11816]
Member: triose-phosphate isomerase (EC 5.3.1.1). Genes: tpiA (BCD_0055, W5SLY3)
  D-glyceraldehyde 3-phosphate = dihydroxyacetone phosphate [RHEA:18585]

Pathway: gluconeogenesis (carbohydrate biosynthesis) in Borrelia crocidurae DOU.
